Solute transport > channels > CorA family > metal cation transporter (MRS/MGT)
Spirodela polyrhiza, MapMan bin assignment (PLAZA 5.0)

Identifier: 24.3.3.1
Parent bin: Solute transport > channels > CorA family

Genes assigned to this bin (7):
Spipo12G0046900, Spipo13G0009300, Spipo19G0031700, Spipo2G0058400, Spipo10G0014200, Spipo2G0085600, Spipo2G0048500
